L-tryptophan biosynthesis in Endozoicomonas elysicola

Class: Amino-acid biosynthesis. Proteins placed by automatic annotation (unreviewed entries).

Sub-pathway: L-tryptophan from chorismate
Step 1 of 5: anthranilate synthase (EC 4.1.3.27). Genes: trpE (GV64_20555, A0A081KF65)
  chorismate + L-glutamine = anthranilate + pyruvate + L-glutamate + H(+) [RHEA:21732]
Step 2 of 5: anthranilate phosphoribosyltransferase (EC 2.4.2.18). Genes: trpD (GV64_20565, A0A081KF67)
  N-(5-phospho-beta-D-ribosyl)anthranilate + diphosphate = 5-phospho-alpha-D-ribose 1-diphosphate + anthranilate [RHEA:11768]
Step 3 of 5: phosphoribosylanthranilate isomerase (EC 5.3.1.24). Genes: trpF (GV64_15615, A0A081KCT8)
  N-(5-phospho-beta-D-ribosyl)anthranilate = 1-(2-carboxyphenylamino)-1-deoxy-D-ribulose 5-phosphate [RHEA:21540]
Step 4 of 5: indole-3-glycerol-phosphate synthase (EC 4.1.1.48). Genes: trpC (GV64_20570, A0A081KF68)
  1-(2-carboxyphenylamino)-1-deoxy-D-ribulose 5-phosphate + H(+) = (1S,2R)-1-C-(indol-3-yl)glycerol 3-phosphate + CO2 + H2O [RHEA:23476]
Step 5 of 5: tryptophan synthase (EC 4.2.1.20). Genes: trpA (GV64_15605, A0A081KCT6), trpB (GV64_15610, A0A081KCT7), trpB (GV64_21210, A0A081KFI0)
  (1S,2R)-1-C-(indol-3-yl)glycerol 3-phosphate + L-serine = D-glyceraldehyde 3-phosphate + L-tryptophan + H2O [RHEA:10532]
